L-proline biosynthesis in Aestuariispira insulae

Class: Amino-acid biosynthesis. Proteins placed by automatic annotation (unreviewed entries).

Sub-pathway: L-glutamate 5-semialdehyde from L-glutamate
Step 1 of 2: glutamate 5-kinase (EC 2.7.2.11). Genes: proB (DFP90_11191, A0A3D9H8M1)
  L-glutamate + ATP = L-glutamyl 5-phosphate + ADP [RHEA:14877]
Step 2 of 2: glutamate-5-semialdehyde dehydrogenase (EC 1.2.1.41). Genes: proA (DFP90_11192, A0A3D9H8L9)
  L-glutamate 5-semialdehyde + phosphate + NADP(+) = L-glutamyl 5-phosphate + NADPH + H(+) [RHEA:19541]

Sub-pathway: L-proline from L-glutamate 5-semialdehyde
Step 1 of 1: pyrroline-5-carboxylate reductase (EC 1.5.1.2). Genes: proC (DFP90_1011107, A0A3D9HXS9)
  L-proline + NADP(+) = (S)-1-pyrroline-5-carboxylate + NADPH + 2 H(+) [RHEA:14109]
  L-proline + NAD(+) = (S)-1-pyrroline-5-carboxylate + NADH + 2 H(+) [RHEA:14105]

Not placed at a step:
Other members. Genes: DFP90_101585 (A0A3D9HY04)
